Organism: Chlorella sorokiniana. Proteins placed by automatic annotation (unreviewed entries).

Sub-pathway: riboflavin from 2-hydroxy-3-oxobutyl phosphate and 5-amino-6-(D-ribitylamino)uracil
Step 1 of 2: 6,7-dimethyl-8-ribityllumazine synthase (EC 2.5.1.78). Genes: C2E21_7992 (A0A2P6TG47)
  (2S)-2-hydroxy-3-oxobutyl phosphate + 5-amino-6-(D-ribitylamino)uracil = 6,7-dimethyl-8-(1-D-ribityl)lumazine + phosphate + 2 H2O + H(+) [RHEA:26152]

Not placed at a step:
Other members. Genes: C2E21_3810 (A0A2P6TSS0), C2E21_4077 (A0A2P6TT69)

Pathway: riboflavin biosynthesis (cofactor biosynthesis) in Chlorella sorokiniana.
